1-deoxy-D-xylulose 5-phosphate biosynthesis in Heliobacterium mobile

Class: Metabolic intermediate biosynthesis. Proteins placed by automatic annotation (unreviewed entries).

Sub-pathway: 1-deoxy-D-xylulose 5-phosphate from D-glyceraldehyde 3-phosphate and pyruvate
Step 1 of 1: 1-deoxy-D-xylulose-5-phosphate synthase (EC 2.2.1.7). Genes: dxs (GJ688_10080, A0A6I3SKP2)
  D-glyceraldehyde 3-phosphate + pyruvate + H(+) = 1-deoxy-D-xylulose 5-phosphate + CO2 [RHEA:12605]
